Inorganic Ion Transport and Metabolism in Caldanaerobius polysaccharolyticus DSM 13641
Subsystem of EMBL GEMs Caldanaerobius polysaccharolyticus DSM 13641, a genome-scale metabolic model of Caldanaerobius polysaccharolyticus DSM 13641. It holds 26 reactions and 7 genes.
The model file names no subsystems; reactions are grouped by the subsystem or pathway that their identifiers have in BiGG, VMH, KEGG or MetaCyc, so a group may be only a fragment of its pathway.

- Calcium [cytosol] + Sodium [periplasm] ⇌ Sodium [cytosol] + Calcium [periplasm]. Calcium / sodium antiporter (1:1), no gene assigned.
- Cadmium [periplasm] → Cadmium [cytosol]. Cadmium (+2) transport in via permease (no H+), encoded by WP_051585840.1.
- H+ [cytosol] + 2 Chloride [periplasm] → 2 Chloride [cytosol] + H+ [periplasm]. Chloride transport out via proton antiport (2:1) (periplasm), encoded by WP_026486466.1.
- Co2+ [periplasm] → Co2+ [cytosol]. Cobalt transport in via permease (no H+), encoded by WP_051585840.1.
- 4 Cu+ + 4 H+ + O2 → 4 Cu2+ + 2 H2O in the periplasm. Cuprous Oxidase (Cu+1) (EC 1.16.3), encoded by WP_084295131.1.
- Cu2+ [periplasm] → Cu2+ [cytosol]. Copper transport in via permease (no H+), encoded by WP_051585840.1.
- Reduced FMN + Isethionic acid + O2 → FMN + Glycolaldehyde + H+ + H2O + Sulfite in the cytosol. FMNH2-dependent monooxygenase (EC 1.14.14.5), no gene assigned.
- Ethanesulfonate + Reduced FMN + O2 → Acetaldehyde + FMN + H+ + H2O + Sulfite in the cytosol. FMNH2-dependent monooxygenase (ethanesulfonate), no gene assigned.
- Butanesulfonate + Reduced FMN + O2 → Butanal + FMN + H+ + H2O + Sulfite in the cytosol. FMNH2-dependent monooxygenase (butanesulfonate) (EC 1.14.14.5), no gene assigned.
- Reduced FMN + O2 + Sulfoacetate → FMN + Glyoxylate + H+ + H2O + Sulfite in the cytosol. FMNH2-dependent monooxygenase (sulfoacetate), no gene assigned.
- ATP [cytosol] + H2O [cytosol] + Fe2+ [periplasm] → ADP [cytosol] + Fe2+ [cytosol] + H+ [cytosol] + Phosphate [cytosol]. Iron (II) transport via ABC system (periplasm), encoded by WP_026485962.1 or WP_026486669.1.
- Fe2+ [periplasm] → Fe2+ [cytosol]. Iron (+2) transport in via permease (no H+), encoded by WP_051585840.1.
- ATP [cytosol] + H2O [cytosol] + Fe-enterobactin [periplasm] → ADP [cytosol] + Fe-enterobactin [cytosol] + H+ [cytosol] + Phosphate [cytosol]. Fe-enterobactin transport via ABC system (periplasm) (EC 3.6.3.34), no gene assigned.
- FADH2 + 2 Fe-enterobactin → 2 Enterochelin + FAD + 2 Fe2+ + 2 H+ in the cytosol. Fe-enterobactin reduction (Fe(III)-unloading), no gene assigned.
- Enterochelin [periplasm] + H+ [periplasm] → H+ [cytosol] + Enterochelin [extracellular space]. Enterochelin transport (secretion periplasm), no gene assigned.
- 4 Fe2+ + 4 H+ + O2 → 4 Fe3+ + 2 H2O in the periplasm. Ferroxidase (EC 1.16.3.1), encoded by WP_084295131.1.
- ATP [cytosol] + H2O [cytosol] + Magnesium [periplasm] → ADP [cytosol] + H+ [cytosol] + Magnesium [cytosol] + Phosphate [cytosol]. Magnesium (Mg+2) ABC transporter (ubtake, periplasm) (EC 3.6.3.2), encoded by WP_035172473.1.
- Mn2+ [periplasm] → Mn2+ [cytosol]. Manganese transport in via permease (no H+), encoded by WP_051585840.1.
- ATP [cytosol] + H2O [cytosol] + Molybdate [periplasm] → ADP [cytosol] + H+ [cytosol] + Molybdate [cytosol] + Phosphate [cytosol]. Molybdate transport via ABC system (periplasm) (EC 3.6.3.29), no gene assigned.
- Nitrous oxide [periplasm] ⇌ Nitrous oxide [cytosol]. Nitrious oxide transport (diffusion), spontaneous (no gene).
- Ammonium [periplasm] ⇌ Ammonium [cytosol]. Ammonia reversible transport (periplasm), spontaneous (no gene).
- H+ [periplasm] + Nitrite [periplasm] ⇌ H+ [cytosol] + Nitrite [cytosol]. Nitrite transport in via proton symport, reversible (periplasm), no gene assigned.
- O2 [periplasm] ⇌ O2 [cytosol]. O2 transport via diffusion (periplasm), spontaneous (no gene).
- H+ [periplasm] + Phosphate [periplasm] ⇌ H+ [cytosol] + Phosphate [cytosol]. Phosphate reversible transport via symport (periplasm), encoded by WP_026487455.1.
- H+ [periplasm] + Sulfate [periplasm] → H+ [cytosol] + Sulfate [cytosol]. Sulfate transport in via proton symport (periplasm to cytoplasm), no gene assigned.
- Zinc [periplasm] → Zinc [cytosol]. Zinc transport in via permease (no H+), encoded by WP_051585840.1.

Genes: WP_051585840.1, WP_026486466.1, WP_084295131.1, WP_026485962.1, WP_026486669.1, WP_035172473.1, WP_026487455.1